# Tyrosine metabolism - Chromohalobacter canadensis
KEGG pathway ccag00350
Organism: Chromohalobacter canadensis (Prokaryotes > Bacteria > other Gammaproteobacteria > Chromohalobacter)
Projected from a reference pathway through KEGG orthologs, so not all of it need apply to this organism.
Only part of this genome's gene assignments is listed here.
Class: Metabolism > Amino acid metabolism

Reactions:
* L-Tyrosine <=> 3-(4-Hydroxyphenyl)pyruvate. L-Tyrosine + 2-Oxoglutarate <=> 3-(4-Hydroxyphenyl)pyruvate + L-Glutamate (R00734, EC 2.6.1.1, 2.6.1.9). Catalysed by aspartate aminotransferase: SR908_12705; aspartate aminotransferase: SR908_14290; histidinol-phosphate aminotransferase: SR908_07870, hisC (SR908_10025).
* 4-Maleylacetoacetate <=> 4-Fumarylacetoacetate (R03181, EC 5.2.1.2). Catalysed by maleylacetoacetate isomerase: maiA (SR908_06575).
* 2-Hydroxy-5-carboxymethylmuconate semialdehyde <=> 5-Carboxymethyl-2-hydroxymuconate. 2-Hydroxy-5-carboxymethylmuconate semialdehyde + NAD+ + H2O <=> 5-Carboxymethyl-2-hydroxymuconate + NADH + H+ (R04418, EC 1.1.1.312). Catalysed by 2-hydroxy-4-carboxymuconate semialdehyde hemiacetal dehydrogenase: SR908_06775.
* 2,5-Dihydroxybenzoate => Maleylpyruvate. 2,5-Dihydroxybenzoate + Oxygen <=> Maleylpyruvate (R02656, EC 1.13.11.4). Catalysed by gentisate 1,2-dioxygenase: gtdA (SR908_06565).
* 3-Fumarylpyruvate => Pyruvate + Fumarate. 3-Fumarylpyruvate + H2O <=> Fumarate + Pyruvate (R01085, EC 3.7.1.20). Catalysed by fumarylpyruvate hydrolase: SR908_06570.
* 2-Hydroxy-5-carboxymethylmuconate semialdehyde <=> 5-Carboxymethyl-2-hydroxymuconate. 2-Hydroxy-5-carboxymethylmuconate semialdehyde + NADP+ + H2O <=> 5-Carboxymethyl-2-hydroxymuconate + NADPH + H+ (R04419, EC 1.1.1.312). Catalysed by 2-hydroxy-4-carboxymuconate semialdehyde hemiacetal dehydrogenase: SR908_06775.
* 2,4-Dihydroxyhept-2-enedioate => Succinate semialdehyde. Succinate semialdehyde + Pyruvate <=> 2,4-Dihydroxyhept-2-enedioate (R01647, EC 4.1.2.52). Catalysed by 4-hydroxy-2-oxoheptanedioate aldolase: SR908_03270.
* Succinate semialdehyde => Succinate. Succinate semialdehyde + NAD+ + H2O <=> Succinate + NADH + H+ (R00713, EC 1.2.1.16). Catalysed by succinate-semialdehyde dehydrogenase / glutarate-semialdehyde dehydrogenase: SR908_02180, SR908_06530, SR908_14140.
* Succinate semialdehyde => Succinate. Succinate semialdehyde + NADP+ + H2O <=> Succinate + NADPH + H+ (R00714, EC 1.2.1.16, 1.2.1.79). Catalysed by succinate-semialdehyde dehydrogenase / glutarate-semialdehyde dehydrogenase: SR908_02180, SR908_06530, SR908_14140.
* 3,4-Dihydroxyphenylethyleneglycol <=> 3,4-Dihydroxymandelaldehyde. 3,4-Dihydroxyphenylethyleneglycol + NAD+ <=> 3,4-Dihydroxymandelaldehyde + NADH + H+ (R04880, EC 1.1.1.1). Catalysed by S-(hydroxymethyl)glutathione dehydrogenase / alcohol dehydrogenase: SR908_12420; alcohol dehydrogenase, propanol-preferring: adhP (SR908_05560).
